A KEGG organism pathway
Organism: Brasilonema sennae (Prokaryotes > Bacteria > Cyanobacteriota > Brasilonema)
Projected from a reference pathway through KEGG orthologs, so not all of it need apply to this organism.
Only part of this genome's gene assignments is listed here.

## Reactions
* Squalene <=> Diploptene (R07322, EC 5.4.99.17). Catalysed by squalene-hopene/tetraprenyl-beta-curcumene cyclase: shc (DP114_15255).
* Squalene => Diplopterol. Squalene + H2O <=> Diplopterol (R07323, EC 4.2.1.129). Catalysed by squalene-hopene/tetraprenyl-beta-curcumene cyclase: shc.

The pathway described above: Sesquiterpenoid and triterpenoid biosynthesis - Brasilonema sennae
KEGG pathway bsen00909
Class: Metabolism > Metabolism of terpenoids and polyketides

Sesquiterpenoids (C15 terpenoids) are a group of terpenoids consisting of three isoprene units. They are derive from farnesyl diphosphate (FPP) and can be cyclized to produce various skeletal structures. Sesquiterpenoid biosynthesis begins with the loss of diphosphate from FPP under the action of sesquiterpene synthesis enzymes, generating an allylic cation that is highly susceptible to intramolecular attacks. Cyclization of the farnesyl cation may take place onto either of the remaining double bonds with the result that 6-, 10-, or 11-membered rings may be formed. Many sesquiterpenoids have been isolated from plants, fungi, marine organisms, and Streptomyces species. This map shows a few examples of acyclic and cyclic sesquiterpenoids.
